Protein modification > phosphorylation > TKL protein kinase superfamily > receptor-like protein kinase (RLCK-V)
Setaria italica, MapMan bin assignment (PLAZA 5.0)

Identifier: 18.4.1.35
Parent bin: Protein modification > phosphorylation > TKL protein kinase superfamily

Genes assigned to this bin (12):
Seita.2G088500, Seita.5G236600, Seita.9G558900, Seita.9G480300, Seita.5G261000, Seita.3G123700, Seita.9G344300, Seita.7G098800, Seita.3G228900, Seita.1G188900, Seita.3G075600, Seita.5G154300
